Organism: Lolium perenne
Source: MapMan bin assignment (PLAZA 5.0)

Genes assigned to this bin (11):
V3.Lp_chr1_0G15148, V3.Lp_chr6_0G7208, V3.Lp_chr4_0G6138, V3.Lp_chr4_0G25718, V3.Lp_chr1_0G10278, V3.Lp_chr7_0.1G9386, V3.Lp_chr3_0G15300, V3.Lp_chr5_0G444, V3.Lp_chr3_0G20090, V3.Lp_chr4_0G27584, V3.Lp_chr3_0G15304

MapMan bin: RNA biosynthesis > transcriptional regulation > Homeobox  transcription factor superfamily > transcription factor (BEL)
Identifier: 15.5.3.5
Parent bin: RNA biosynthesis > transcriptional regulation > Homeobox  transcription factor superfamily
